A KEGG organism pathway
Organism: Anas acuta (northern pintail) (Eukaryotes > Animals > Birds > Anseriformes)
Derived from the reference map by orthology, which does not show that the pathway is active here.
Only part of this genome's gene assignments is listed here.

Reaction sequence 1 (genes listed for only part of it):
Step 1: Ammonia => Carbamoyl phosphate. 2 ATP + Ammonia + CO2 + H2O <=> 2 ADP + Orthophosphate + Carbamoyl phosphate (R00149, EC 6.3.4.16). Catalysed by carbamoyl-phosphate synthase (ammonia): CPS1 (137858512).
Step 2: Carbamoyl phosphate + L-Ornithine => L-Citrulline. Carbamoyl phosphate + L-Ornithine <=> Orthophosphate + L-Citrulline (R01398, EC 2.1.3.3). Catalysed by ornithine carbamoyltransferase: OTC (137858525).
Step 3: L-Citrulline + L-Aspartate => N-(L-Arginino)succinate. ATP + L-Citrulline + L-Aspartate <=> AMP + Diphosphate + N-(L-Arginino)succinate (R01954, EC 6.3.4.5). Catalysed by argininosuccinate synthase: ASS1 (137842640).
Step 4: N-(L-Arginino)succinate => L-Arginine + Fumarate. Reaction R01086.
Step 5: L-Arginine => L-Ornithine + Urea. L-Arginine + H2O <=> L-Ornithine + Urea (R00551, EC 3.5.3.1). Catalysed by arginase: ARG2 (137857543).

Reaction sequence 2 (genes listed for only part of it):
Step 1: Ammonia => L-Glutamine. ATP + L-Glutamate + Ammonia <=> ADP + Orthophosphate + L-Glutamine (R00253, EC 6.3.1.2). Catalysed by glutamine synthetase: 137842547, GLUL (137860155).
Step 2: L-Glutamine => Carbamoyl phosphate. 2 ATP + L-Glutamine + HCO3- + H2O <=> 2 ADP + Orthophosphate + L-Glutamate + Carbamoyl phosphate (R00575, EC 6.3.5.5). Catalysed by carbamoyl-phosphate synthase / aspartate carbamoyltransferase / dihydroorotase: CAD (137855044).
Step 3: Carbamoyl phosphate => L-Citrulline. Reaction R01398 (OTC), as in step 2 of reaction sequence 1.
Step 4: L-Citrulline => N-(L-Arginino)succinate. Reaction R01954 (ASS1), as in step 3 of reaction sequence 1.
Step 5: N-(L-Arginino)succinate => L-Arginine. Reaction R01086.
Step 6: L-Arginine => CO2 + Ammonia. Reaction R13308.

Further reactions:
N-Acetylornithine => L-Ornithine. N-Acetylornithine + H2O <=> Acetate + L-Ornithine (R00669, EC 3.5.1.14). Catalysed by aminoacylase: ACY1 (137862617).
L-Glutamate <=> Ammonia. L-Glutamate + NAD+ + H2O <=> 2-Oxoglutarate + Ammonia + NADH + H+ (R00243, EC 1.4.1.3). Catalysed by glutamate dehydrogenase (NAD(P)+): GLUD1 (137859193), 137864131.
L-Glutamate <=> Ammonia. L-Glutamate + NADP+ + H2O <=> 2-Oxoglutarate + Ammonia + NADPH + H+ (R00248, EC 1.4.1.3). Catalysed by glutamate dehydrogenase (NAD(P)+): GLUD1, 137864131.
L-Arginine <=> L-Citrulline. 2 L-Arginine + 4 Oxygen + 3 NADPH + 3 H+ <=> 2 Nitric oxide + 2 L-Citrulline + 3 NADP+ + 4 H2O (R00557, EC 1.14.13.39). Catalysed by nitric-oxide synthase, brain: NOS1 (137865806); nitric-oxide synthase, inducible: NOS2 (137842229); nitric-oxide synthase, endothelial: NOS3 (137851962).
L-Glutamine => Ammonia. L-Glutamine + H2O <=> L-Glutamate + Ammonia (R00256, EC 3.5.1.2, 6.3.5.5). Catalysed by glutaminase: GLS (137858577); carbamoyl-phosphate synthase / aspartate carbamoyltransferase / dihydroorotase: CAD.
2-Oxoglutarate => L-Glutamate. L-Alanine + 2-Oxoglutarate <=> Pyruvate + L-Glutamate (R00258, EC 2.6.1.2). Catalysed by alanine transaminase: GPT (137849186), GPT2 (137861875).
2-Oxoglutarate => L-Glutamate. L-Aspartate + 2-Oxoglutarate <=> Oxaloacetate + L-Glutamate (R00355, EC 2.6.1.1). Catalysed by aspartate aminotransferase, cytoplasmic: GOT1 (137859287); aspartate aminotransferase, mitochondrial: GOT2 (137861754).

The pathway described above: Arginine biosynthesis - Anas acuta (northern pintail)
KEGG pathway aacu00220
Class: Metabolism > Amino acid metabolism
